Butanoate metabolism in Clostridium acidisoli DSM 12555

Class: Lipid metabolism. Proteins placed by automatic annotation (unreviewed entries).

Other members. Genes: SAMN02745134_01772 (A0A1W1XG81)
